Myo-inositol biosynthesis in [Bacillus] enclensis

Class: Polyol metabolism. Proteins placed by automatic annotation (unreviewed entries).

Sub-pathway: myo-inositol from D-glucose 6-phosphate
Step 2 of 2: inositol-phosphate phosphatase (EC 3.1.3.25). Genes: GA0061094_1998 (A0A1C4B998)
  a myo-inositol phosphate + H2O = myo-inositol + phosphate [RHEA:24056]
